Organism: Mogibacterium diversum. Proteins placed by automatic annotation (unreviewed entries).

Sub-pathway: L-homoserine from L-aspartate
Step 1 of 3: aspartate kinase (EC 2.7.2.4). Genes: C5Q96_00630 (A0A2S0L2C9)
  L-aspartate + ATP = 4-phospho-L-aspartate + ADP [RHEA:23776]
Step 2 of 3: aspartate-semialdehyde dehydrogenase (EC 1.2.1.11). Genes: asd (C5Q96_00625, A0A2S0L2G8)
  L-aspartate 4-semialdehyde + phosphate + NADP(+) = 4-phospho-L-aspartate + NADPH + H(+) [RHEA:24284]
Step 3 of 3: homoserine dehydrogenase (EC 1.1.1.3). Genes: C5Q96_00635 (A0A2S0L2H2)
  L-homoserine + NADP(+) = L-aspartate 4-semialdehyde + NADPH + H(+) [RHEA:15761]

Sub-pathway: O-acetyl-L-homoserine from L-homoserine
Step 1 of 1: homoserine O-acetyltransferase (EC 2.3.1.31). Genes: metAA (C5Q96_01260, A0A2S0L2P7)
  L-homoserine + acetyl-CoA = O-acetyl-L-homoserine + CoA [RHEA:13701]

Pathway: L-methionine biosynthesis via de novo pathway (amino-acid biosynthesis) in Mogibacterium diversum.
